Vesicle trafficking > post-Golgi trafficking > vesicle tethering > GARP/EARP complexes
Oryza sativa ssp. indica, MapMan bin assignment (PLAZA 5.0)

Identifier: 22.3.4.8
Parent bin: Vesicle trafficking > post-Golgi trafficking > vesicle tethering
Child terms with annotated genes: Vesicle trafficking > post-Golgi trafficking > vesicle tethering > GARP/EARP complexes > component VPS51/UNH (1); Vesicle trafficking > post-Golgi trafficking > vesicle tethering > GARP/EARP complexes > component VPS52/POK (2); Vesicle trafficking > post-Golgi trafficking > vesicle tethering > GARP/EARP complexes > component VPS53/HIT1 (1); Vesicle trafficking > post-Golgi trafficking > vesicle tethering > GARP/EARP complexes > GARP-specific component VPS54 (1); Vesicle trafficking > post-Golgi trafficking > vesicle tethering > GARP/EARP complexes > EARP-specific component Syndetin-like (1)

Vesicle trafficking > post-Golgi trafficking > vesicle tethering > GARP/EARP complexes > component VPS51/UNH (1):
OsR498G0307010100.01

Vesicle trafficking > post-Golgi trafficking > vesicle tethering > GARP/EARP complexes > component VPS52/POK (2):
OsR498G0306219200.01, OsR498G1018947300.01

Vesicle trafficking > post-Golgi trafficking > vesicle tethering > GARP/EARP complexes > component VPS53/HIT1 (1):
- OsR498G0102540800.01

Vesicle trafficking > post-Golgi trafficking > vesicle tethering > GARP/EARP complexes > GARP-specific component VPS54 (1):
OsR498G0407745900.01

Vesicle trafficking > post-Golgi trafficking > vesicle tethering > GARP/EARP complexes > EARP-specific component Syndetin-like (1):
OsR498G1019135500.01
